# Cell cycle organisation > organelle division > plastid division > peptidoglycan system > peptidoglycan cross-linking > bifunctional transglycosylase and transpeptidase (PBP)

Organism: Solanum tuberosum
Source: MapMan bin assignment (PLAZA 5.0)

Genes assigned to this bin (1):
- PGSC0003DMG402000914

Identifier: 13.6.1.8.4.1
Parent bin: Cell cycle organisation > organelle division > plastid division > peptidoglycan system > peptidoglycan cross-linking
